TCA cycle in Capsulimonas corticalis AX-7

Genome GCF_003574315.2 (Other_Bacteria); 11 of 16 orthologous groups present.

- GltA, Citrate synthase (COG0372; EC 2.3.3.16): D5261_RS01910 (WP_165864014.1, 367 aa), D5261_RS09490 (WP_119324768.1, 376 aa), D5261_RS09495 (WP_119324738.1, 414 aa), D5261_RS22110 (WP_119321996.1, 382 aa)
- AcnA, Aconitase A (COG1048; EC 4.2.1.3): D5261_RS26180 (WP_119319202.1, 963 aa)
- Icd, Isocitrate dehydrogenase (COG0538; EC 1.1.1.42): D5261_RS22060 (WP_119322005.1, 360 aa)
- LeuB, Isocitrate dehydrogenase (COG0473; EC 1.1.1.42): D5261_RS10250 (WP_119323741.1, 482 aa), D5261_RS17765 (WP_119322266.1, 356 aa)
- SucA, 2-oxoglutarate dehydrogenase complex, dehydrogenase (E1) component (COG0567; EC 1.2.4.2): D5261_RS19705 (WP_119324120.1, 939 aa)
- SucD, Succinyl-CoA synthetase, alpha subunit (COG0074; EC 6.2.1.5): D5261_RS24040 (WP_119319590.1, 289 aa)
- SucC, Succinyl-CoA synthetase, beta subunit (COG0045; EC 6.2.1.5): D5261_RS24050 (WP_119319588.1, 386 aa)
- SdhA, Succinate dehydrogenase, flavoprotein subunit (COG1053; EC 1.3.5.1): D5261_RS12170 (WP_119321292.1, 549 aa), D5261_RS14630 (WP_119320583.1, 544 aa), D5261_RS15995 (WP_119320326.1, 558 aa), D5261_RS24020 (WP_119319594.1, 667 aa), D5261_RS31900 (WP_119321810.1, 574 aa)
- SdhB/FrdB, Succinate dehydrogenase, Fe-S protein subunit (COG0479; EC 1.3.5.1): D5261_RS24015 (WP_119319595.1, 251 aa)
- FumC, Fumarase hydratase, class II (COG0114; EC 4.2.1.2): D5261_RS22365 (WP_119321945.1, 469 aa)
- Mdh, Malate dehydrogenase (COG0039; EC 1.1.1.37): D5261_RS01765 (WP_119320238.1, 334 aa)
Not found in this genome: AcnB (COG1049), IcdM (COG2838), TtdA (COG1951), FumA (COG1838), AllD (COG2055)
